AGORA2 Dehalobacterium formicoaceticum DMC: Phenylalanine metabolism
Organism: Dehalobacterium formicoaceticum DMC
11 reactions and 13 genes.

1. 3-deoxy-D-arabino-heptulosonate 7-phosphate synthetase (DDPA), EC 4.1.2.15
   D-Erythrose 4-phosphate + H2O + Phosphoenolpyruvate -> 2-Dehydro-3-deoxy-D-arabino-heptonate 7-phosphate + phosphate  (cytosol)
   Genes: CEQ75_RS12225 and (CEQ75_RS12715 or CEQ75_RS08270) and unknown gene

2. 3-dehydroquinate synthase (DHQS), EC 4.2.3.4
   2-Dehydro-3-deoxy-D-arabino-heptonate 7-phosphate -> 3-Dehydroquinate + phosphate  (cytosol)
   Genes: CEQ75_RS13280

3. 3-dehydroquinate dehydratase, irreversible (DHQTi), EC 4.2.1.10
   3-Dehydroquinate -> 3-Dehydroshikimate + H2O  (cytosol)
   Genes: CEQ75_RS13265

4. shikimate dehydrogenase (SHK3Dr), EC 1.1.1.25
   3-Dehydroshikimate + H+ + NADPH <-> NADP+ + Shikimate  (cytosol)
   Genes: CEQ75_RS13365

5. shikimate kinase (SHKK), EC 2.7.1.71
   ATP + Shikimate -> ADP + H+ + Shikimate 5-phosphate  (cytosol)
   Genes: CEQ75_RS13285

6. 3-phosphoshikimate 1-carboxyvinyltransferase (PSCVT), EC 2.5.1.19
   Phosphoenolpyruvate + Shikimate 5-phosphate <-> 5-O-(1-Carboxyvinyl)-3-phosphoshikimate + phosphate  (cytosol)
   Genes: CEQ75_RS12725

7. chorismate synthase (CHORS), EC 4.2.3.5
   5-O-(1-Carboxyvinyl)-3-phosphoshikimate -> chorismate + phosphate  (cytosol)
   Genes: CEQ75_RS13290

8. chorismate mutase (CHORM), EC 5.4.99.5
   chorismate -> Prephenate  (cytosol)
   Genes: CEQ75_RS12705

9. L-arogenate:2-oxoglutarate aminotransferase (LARGNAT), EC 2.6.1.57
   L-Arogenate + Oxaloacetate <-> L-aspartate + Prephenate  (cytosol)
   Genes: CEQ75_RS01970 or CEQ75_RS06495

10. prephenate dehydratase (PPNDH), EC 4.2.1.51
   H+ + Prephenate -> CO2 + H2O + keto-phenylpyruvate  (cytosol)
   Genes: CEQ75_RS08265

11. Phenylalanine Transaminase (PHETA1), EC 2.6.1.1, 2.6.1.42, 2.6.1.5, 2.6.1.57, 2.6.1.58, 2.6.1.9
   2-Oxoglutarate + L-phenylalanine <-> L-glutamate + keto-phenylpyruvate  (cytosol)
   Genes: CEQ75_RS01970 or (CEQ75_RS06495 and CEQ75_RS06495)

Genes: CEQ75_RS12705, CEQ75_RS13290, CEQ75_RS12225, CEQ75_RS12715, CEQ75_RS08270, CEQ75_RS13280, CEQ75_RS13265, CEQ75_RS01970, CEQ75_RS06495, CEQ75_RS08265, CEQ75_RS12725, CEQ75_RS13365, CEQ75_RS13285